FMN biosynthesis in Levilactobacillus brevis ATCC 367

Class: Cofactor biosynthesis. Proteins placed by automatic annotation (unreviewed entries).

Sub-pathway: FMN from riboflavin (ATP route)
Step 1 of 1: riboflavin kinase (EC 2.7.1.26); FAD synthase (EC 2.7.7.2). Genes: LVIS_1332 (Q03QT8)
  riboflavin + ATP = FMN + ADP + H(+) [RHEA:14357]
  FMN + ATP + H(+) = FAD + diphosphate [RHEA:17237]
